One subsystem of EMBL GEMs Bacillus cihuensis FJAT 14515, a genome-scale metabolic model of Bacillus cihuensis FJAT 14515: 24 reactions and 13 genes.
The model file names no subsystems; reactions are grouped by the subsystem or pathway that their identifiers have in BiGG, VMH, KEGG or MetaCyc, so a group may be only a fragment of its pathway.

1. Cadmium (+2) transport in via permease (no H+)
   Cadmium [periplasm] → Cadmium [cytosol]
   Genes: WP_028393038.1

2. Chloride transport out via proton antiport (2:1) (periplasm)
   H+ [cytosol] + 2 Chloride [periplasm] → 2 Chloride [cytosol] + H+ [periplasm]

3. Cobalt transport in via permease (no H+)
   Co2+ [periplasm] → Co2+ [cytosol]
   Genes: WP_028393038.1

4. Cuprous Oxidase (Cu+1), EC 1.16.3
   4 Cu+ + 4 H+ + O2 → 4 Cu2+ + 2 H2O  (periplasm)
   Genes: WP_028391398.1

5. Copper transport in via permease (no H+)
   Cu2+ [periplasm] → Cu2+ [cytosol]
   Genes: WP_028393038.1

6. FMNH2-dependent monooxygenase, EC 1.14.14.5
   Reduced FMN + Isethionic acid + O2 → FMN + Glycolaldehyde + H+ + H2O + Sulfite  (cytosol)
   Genes: WP_028392588.1

7. FMNH2-dependent monooxygenase (methanesulfonate), EC 1.14.14.5
   Reduced FMN + Methanesulfonate + O2 → Formaldehyde + FMN + H+ + H2O + Sulfite  (cytosol)
   Genes: WP_028392588.1

8. FMNH2-dependent monooxygenase (ethanesulfonate)
   Ethanesulfonate + Reduced FMN + O2 → Acetaldehyde + FMN + H+ + H2O + Sulfite  (cytosol)
   Genes: WP_028392588.1

9. FMNH2-dependent monooxygenase (butanesulfonate), EC 1.14.14.5
   Butanesulfonate + Reduced FMN + O2 → Butanal + FMN + H+ + H2O + Sulfite  (cytosol)
   Genes: WP_028392588.1

10. FMNH2-dependent monooxygenase (sulfoacetate)
   Reduced FMN + O2 + Sulfoacetate → FMN + Glyoxylate + H+ + H2O + Sulfite  (cytosol)
   Genes: WP_028392588.1

11. Iron (II) transport via ABC system (periplasm)
   ATP [cytosol] + H2O [cytosol] + Fe2+ [periplasm] → ADP [cytosol] + Fe2+ [cytosol] + H+ [cytosol] + Phosphate [cytosol]
   Genes: WP_028391302.1 or WP_028392075.1 or WP_028393795.1

12. Iron (+2) transport in via permease (no H+)
   Fe2+ [periplasm] → Fe2+ [cytosol]
   Genes: WP_028393038.1

13. Ferroxidase, EC 1.16.3.1
   4 Fe2+ + 4 H+ + O2 → 4 Fe3+ + 2 H2O  (periplasm)
   Genes: WP_028391398.1

14. Iron (III) transport via ABC system (periplasm to cytoplasm), EC 3.6.3.30
   ATP [cytosol] + H2O [cytosol] + Fe3+ [periplasm] → ADP [cytosol] + Fe3+ [cytosol] + H+ [cytosol] + Phosphate [cytosol]
   Genes: WP_028392144.1 and WP_028392145.1 and WP_028393079.1

15. Potassium transport out via proton antiport (periplasm)
   Potassium [cytosol] + H+ [periplasm] → H+ [cytosol] + Potassium [periplasm]
   Genes: WP_028391337.1

16. Magnesium (Mg+2) ABC transporter (ubtake, periplasm), EC 3.6.3.2
   ATP [cytosol] + H2O [cytosol] + Magnesium [periplasm] → ADP [cytosol] + H+ [cytosol] + Magnesium [cytosol] + Phosphate [cytosol]
   Genes: WP_028393771.1

17. Manganese transport in via permease (no H+)
   Mn2+ [periplasm] → Mn2+ [cytosol]
   Genes: WP_028393038.1

18. Sodium transport out via proton antiport (cytoplasm to periplasm)
   Sodium [cytosol] + H+ [periplasm] → H+ [cytosol] + Sodium [periplasm]
   Genes: WP_028391337.1 or WP_028392512.1 or WP_084552394.1

19. Ammonia reversible transport (periplasm)
   Ammonium [periplasm] ⇌ Ammonium [cytosol]
   Genes: none (spontaneous)

20. Nickle (Ni+2) transport out via proton antiport (periplasm)
   Nickel [cytosol] + H+ [periplasm] → H+ [cytosol] + Nickel [periplasm]

21. Nitrate transport in via nitrite antiport (periplasm)
   Nitrite [cytosol] + Nitrate [periplasm] → Nitrate [cytosol] + Nitrite [periplasm]

22. O2 transport via diffusion (periplasm)
   O2 [periplasm] ⇌ O2 [cytosol]
   Genes: none (spontaneous)

23. Sulfate transport in via proton symport (periplasm to cytoplasm)
   H+ [periplasm] + Sulfate [periplasm] → H+ [cytosol] + Sulfate [cytosol]

24. Zinc transport in via permease (no H+)
   Zinc [periplasm] → Zinc [cytosol]
   Genes: WP_028393038.1

Genes: WP_028393038.1, WP_028391398.1, WP_028392588.1, WP_028391302.1, WP_028392075.1, WP_028393795.1, WP_028392144.1, WP_028392145.1, WP_028393079.1, WP_028391337.1, WP_028393771.1, WP_028392512.1, WP_084552394.1

Subsystem: Inorganic Ion Transport and Metabolism